Succinyl-CoA degradation in Phytophthora kernoviae

Class: Ketone metabolism. Proteins placed by automatic annotation (unreviewed entries).

Sub-pathway: acetoacetyl-CoA from succinyl-CoA
Step 1 of 1: 3-oxoacid CoA-transferase (EC 2.8.3.5). Genes: BBO99_00000245 (A0A3R7HP28)
  a 3-oxo acid + succinyl-CoA = a 3-oxoacyl-CoA + succinate [RHEA:24564]
